Mismatch repair - Spiroplasma alleghenense
KEGG pathway salx03430
Organism: Spiroplasma alleghenense (Prokaryotes > Bacteria > Mycoplasmatota > Spiroplasma)
The steps and any description are KEGG's general ones. This genome's genes are matched to them by orthology.
Class: Genetic Information Processing > Replication and repair

[Genes]
- pcrA (SALLE_v1c01020): ATP-dependent DNA helicase [K03657; EC 5.6.2.4]
- xseA (SALLE_v1c04990): exodeoxyribonuclease VII large subunit [K03601; EC 3.1.11.6]
- xseB (SALLE_v1c04980): exodeoxyribonuclease VII small subunit [K03602; EC 3.1.11.6]
- ssb (SALLE_v1c00220): single-strand DNA-binding protein [K03111]
- ssb (SALLE_v1c03870): single-strand DNA-binding protein [K03111]
- dnaE (SALLE_v1c07100): DNA polymerase III subunit alpha [K02337; EC 2.7.7.7]
- polC (SALLE_v1c05960): DNA polymerase III subunit alpha (PolC) [K03763; EC 2.7.7.7]
- dnaN (SALLE_v1c00020): DNA polymerase III subunit beta [K02338; EC 2.7.7.7]
- dnaX (SALLE_v1c00070): DNA polymerase III subunits gamma and tau [K02343; EC 2.7.7.7]
- holA (SALLE_v1c04850): DNA polymerase III subunit delta [K02340; EC 2.7.7.7]
- holB (SALLE_v1c00100): DNA polymerase III subunit delta' [K02341; EC 2.7.7.7]
- ligA (SALLE_v1c01170): NAD-dependent DNA ligase [K01972; EC 6.5.1.2]
- dam (SALLE_v1c09460): DNA adenine methylase [K06223; EC 2.1.1.72]
